Disease: ataxia-telangiectasia-like disorder 2
Species: Mus musculus
Database: Rat Genome Database disease ontology annotations
Description: An autosomal recessive cerebellar ataxia that is characterized by developmental delay, ataxia, and sensorineural hearing loss and that has material basis in homozygous mutation in the PCNA gene on chromosome 20p12.
Identifier: DOID:0081385
Synonyms: ATLD2; PCNA-related condition; PCNA-related progressive neurodegenerative photosensitivity syndrome
Parent terms: is a Ataxia Telangiectasia Like Disorder
Evidence codes: ISO sequence orthology

Genes annotated directly (1):
- Pcna (proliferating cell nuclear antigen): ISO from OMIM; ISO from ClinVar PMID:25741868
